Organism: Rattus norvegicus (translated from human by orthology)
Evidence: text mining, prediction, high-throughput screens or automatic expansion of pathway diagrams; not curated as such by hand

Text-mined or predicted regulation:
1. Transcription factors without a cited paper, each regulates transcription of [this gene product]: A0A8I5ZMQ8, A6IHU9, E2f4, Ets1, Gata3, Hnf4a, Mitf [PAZAR, DoRothEA confidence D]; A6IXY6, Atf3, Bhlhe40, Hnf4g, Irf3, Maff, Nrf1, Nrif1, Sin3a, Srebf1, Srebf2 [ENCODE-proximal]; Brf2, Mbd1, Zfp318 [ReMap, DoRothEA confidence D]; Foxa1 [ENCODE-proximal, PAZAR, DoRothEA confidence D]; Myc [ENCODE-proximal, RegNetwork, TRED, DoRothEA confidence D]

Target: Srp54
Identifier: Q6AYB5
Protein name: Signal recognition particle subunit SRP54